One subsystem of EMBL GEMs Agrococcus casei LMG 22410, a genome-scale metabolic model of Agrococcus casei LMG 22410: 16 reactions and 12 genes.
The model file names no subsystems; reactions are grouped by the subsystem or pathway that their identifiers have in BiGG, VMH, KEGG or MetaCyc, so a group may be only a fragment of its pathway.

1. Acetolactate synthase, EC 2.2.1.6
   H+ + 2 Pyruvate -> (S)-2-Acetolactate + CO2  (cytosol)
   Genes: CZ674_RS07960 or (CZ674_RS01155 and ilvN)

2. Ketol-acid reductoisomerase (2,3-dihydroxy-3-methylbutanoate), EC 1.1.1.86
   (R)-2,3-Dihydroxy-3-methylbutanoate + NADP+ <-> (S)-2-Acetolactate + H+ + NADPH  (cytosol)
   Genes: ilvC

3. Dihydroxy-acid dehydratase (2,3-dihydroxy-3-methylbutanoate), EC 4.2.1.9
   (R)-2,3-Dihydroxy-3-methylbutanoate -> 3-Methyl-2-oxobutanoate + H2O  (cytosol)
   Genes: ilvD

4. 2-isopropylmalate synthase, EC 2.3.3.13
   3-Methyl-2-oxobutanoate + Acetyl-CoA + H2O -> 3-Carboxy-3-hydroxy-4-methylpentanoate + CoA + H+  (cytosol)
   Genes: leuA

5. 2-isopropylmalate hydratase, EC 4.2.1.33
   2-Isopropylmaleate + H2O <-> 3-Carboxy-3-hydroxy-4-methylpentanoate  (cytosol)
   Genes: leuC and leuD

6. Valine dehydrogenase, EC 1.4.1.23, 1.4.1.9
   H2O + NAD+ + L-Valine <-> 3-Methyl-2-oxobutanoate + H+ + NADH + Ammonium  (cytosol)
   Genes: CZ674_RS01640

7. Valine transaminase, EC 2.6.1.6
   2-Oxoglutarate + L-Valine <-> 3-Methyl-2-oxobutanoate + L-Glutamate  (cytosol)
   Genes: CZ674_RS10725

8. Isoleucine transaminase, EC 2.6.1.42
   2-Oxoglutarate + L-Isoleucine <-> (S)-3-Methyl-2-oxopentanoate + L-Glutamate  (cytosol)
   Genes: CZ674_RS10725

9. Leucine transaminase, EC 2.6.1.67
   2-Oxoglutarate + L-Leucine <-> 4-Methyl-2-oxopentanoate + L-Glutamate  (cytosol)
   Genes: CZ674_RS10725

10. L leucine dehydrogenase, EC 1.4.1.9
   H2O + L-Leucine + NAD+ <-> 4-Methyl-2-oxopentanoate + H+ + NADH + Ammonium  (cytosol)
   Genes: CZ674_RS01640

11. 3-isopropylmalate dehydrogenase, EC 1.1.1.85
   3-Carboxy-2-hydroxy-4-methylpentanoate + NAD+ -> 3-Carboxy-4-methyl-2-oxopentanoate + H+ + NADH  (cytosol)
   Genes: CZ674_RS10730

12. 2-Oxo-4-methyl-3-carboxypentanoate decarboxylation, EC 1.1.1.85
   3-Carboxy-4-methyl-2-oxopentanoate + H+ -> 4-Methyl-2-oxopentanoate + CO2  (cytosol)
   Genes: none (spontaneous)

13. 3-isopropylmalate dehydratase, EC 4.2.1.33
   3-Carboxy-2-hydroxy-4-methylpentanoate <-> 2-Isopropylmaleate + H2O  (cytosol)
   Genes: leuC and leuD

14. L-threonine deaminase, EC 4.3.1.19
   L-Threonine -> 2-Oxobutanoate + Ammonium  (cytosol)
   Genes: ilvA

15. 2-aceto-2-hydroxybutanoate synthase, EC 2.2.1.6
   2-Oxobutanoate + H+ + Pyruvate -> (S)-2-Aceto-2-hydroxybutanoate + CO2  (cytosol)

16. Ketol-acid reductoisomerase (2-Acetolactate), EC 1.1.1.86
   (S)-2-Aceto-2-hydroxybutanoate + H+ + NADPH <-> (R)-2,3-Dihydroxy-3-methylpentanoate + NADP+  (cytosol)
   Genes: ilvC

Genes: CZ674_RS07960, CZ674_RS01155, ilvN, ilvD, CZ674_RS10725, CZ674_RS10730, leuC, leuD, leuA, ilvC, CZ674_RS01640, ilvA

Subsystem: Valine, leucine, and isoleucine metabolism